# Galactose metabolism - Phragmites australis (common reed)
KEGG pathway paua00052
Organism: Phragmites australis (common reed) (Eukaryotes > Plants > Monocots > Grass family)
Projected from a reference pathway through KEGG orthologs, so not all of it need apply to this organism.
Class: Metabolism > Carbohydrate metabolism

## Galactose degradation, Leloir pathway, galactose => alpha-D-glucose-1P (module M00632, partly present)
Step 1: D-Galactose <=> alpha-D-Galactose (R10619, EC 5.1.3.3). Catalysed by aldose 1-epimerase: 133889315, 133903822, 133912794, 133914299, 133920504, 133924343, 133924344.
Step 2: alpha-D-Galactose => alpha-D-Galactose 1-phosphate. Reaction R01092. No gene is listed for this step.
Step 3: alpha-D-Galactose 1-phosphate + UDP-glucose <=> UDP-alpha-D-galactose + D-Glucose 1-phosphate. UDP-glucose + alpha-D-Galactose 1-phosphate <=> D-Glucose 1-phosphate + UDP-alpha-D-galactose (R00955, EC 2.7.7.12). Catalysed by UDPglucose--hexose-1-phosphate uridylyltransferase: 133890531.
Step 4: UDP-alpha-D-galactose <=> UDP-glucose. UDP-glucose <=> UDP-alpha-D-galactose (R00291, EC 5.1.3.2). Catalysed by UDP-glucose 4-epimerase: 133885064, 133896388, 133897813, 133898736, 133902465, 133929561.

## Further reactions
  D-Tagatose 6-phosphate <=> D-Tagatose 1,6-bisphosphate. D-Tagatose 6-phosphate + ATP <=> D-Tagatose 1,6-bisphosphate + ADP (R03236, EC 2.7.1.11). Catalysed by 6-phosphofructokinase 1: 133884698, 133885309, 133888452, 133896567, 133898432, 133903780, 133907573, 133908686, 133911831, 133920010, 133924396, 133926253, 133928583, 133929262, 133930852.
  D-Tagatose 6-phosphate <=> D-Tagatose 1,6-bisphosphate. CTP + D-Tagatose 6-phosphate <=> CDP + D-Tagatose 1,6-bisphosphate (R03237, EC 2.7.1.11). Catalysed by 6-phosphofructokinase 1: 133884698, 133885309, 133888452, 133896567, 133898432, 133903780, 133907573, 133908686, 133911831, 133920010, 133924396, 133926253, 133928583, 133929262, 133930852.
  D-Tagatose 6-phosphate <=> D-Tagatose 1,6-bisphosphate. UTP + D-Tagatose 6-phosphate <=> UDP + D-Tagatose 1,6-bisphosphate (R03238, EC 2.7.1.11). Catalysed by 6-phosphofructokinase 1: 133884698, 133885309, 133888452, 133896567, 133898432, 133903780, 133907573, 133908686, 133911831, 133920010, 133924396, 133926253, 133928583, 133929262, 133930852.
  D-Tagatose 6-phosphate <=> D-Tagatose 1,6-bisphosphate. ITP + D-Tagatose 6-phosphate <=> IDP + D-Tagatose 1,6-bisphosphate (R03239, EC 2.7.1.11). Catalysed by 6-phosphofructokinase 1: 133884698, 133885309, 133888452, 133896567, 133898432, 133903780, 133907573, 133908686, 133911831, 133920010, 133924396, 133926253, 133928583, 133929262, 133930852.
  alpha-D-Galactose 1-phosphate <=> UDP-alpha-D-galactose. UTP + alpha-D-Galactose 1-phosphate <=> Diphosphate + UDP-alpha-D-galactose (R00502, EC 2.7.7.64). Catalysed by UDP-sugar pyrophosphorylase: 133927331, 133931365.
  Lactose => alpha-D-Glucose + D-Galactose. Lactose + H2O <=> alpha-D-Glucose + D-Galactose (R01678, EC 3.2.1.23). Catalysed by beta-galactosidase: 133909612; beta-galactosidase: 133884787.
  alpha-D-Glucose <=> alpha-D-Glucose 6-phosphate. ATP + alpha-D-Glucose <=> ADP + alpha-D-Glucose 6-phosphate (R01786, EC 2.7.1.1). Catalysed by hexokinase: 133884691, 133885182, 133908708, 133909576, 133911294, 133920135, 133928573, 133928624, 133928787, 133929252.
  Galactan => D-Galactose. Galactan + H2O <=> D-Galactose + Galactan (R01105, EC 3.2.1.23). Catalysed by beta-galactosidase: 133909612.
  UDP-alpha-D-galactose => alpha-D-Galactosyl-(1->3)-1D-myo-inositol. UDP-alpha-D-galactose + myo-Inositol <=> UDP + alpha-D-Galactosyl-(1->3)-1D-myo-inositol (R01192, EC 2.4.1.123). Catalysed by inositol 3-alpha-galactosyltransferase: 133891427, 133898383, 133912376, 133916222.
  alpha-D-Galactosyl-(1->3)-1D-myo-inositol <=> D-Galactose + myo-Inositol. alpha-D-Galactosyl-(1->3)-1D-myo-inositol + H2O <=> myo-Inositol + D-Galactose (R01194, EC 3.2.1.22). Catalysed by alpha-galactosidase: 133892587, 133892780, 133901507, 133903448, 133903583, 133907353.
  Sucrose + alpha-D-Galactosyl-(1->3)-1D-myo-inositol => Raffinose. alpha-D-Galactosyl-(1->3)-1D-myo-inositol + Sucrose <=> myo-Inositol + Raffinose (R02411, EC 2.4.1.82). Catalysed by raffinose synthase: 133890614, 133897182, 133899183, 133912192, 133913608, 133920461, 133926334, 133930776, 133930778.
  Raffinose => Sucrose. Raffinose + H2O <=> D-Galactose + Sucrose (R01103, EC 3.2.1.22). Catalysed by alpha-galactosidase: 133892587, 133892780, 133901507, 133903448, 133903583, 133907353.
  Sucrose => D-Glucose + D-Fructose. Sucrose + H2O <=> D-Fructose + D-Glucose (R00801, EC 3.2.1.20, 3.2.1.26). Catalysed by alpha-glucosidase: 133927219; beta-fructofuranosidase: 133888379, 133888613, 133888614, 133888688, 133888764, 133889133, 133914139, 133922033, 133924175, 133924655; beta-fructofuranosidase: 133887411, 133889159, 133900448, 133900845, 133911600, 133912373, 133916225, 133919023, 133919064, 133920726, 133922005, 133924167, 133924241.
  Raffinose => Melibiose. Raffinose + H2O <=> Melibiose + D-Fructose (R02410, EC 3.2.1.26). Catalysed by beta-fructofuranosidase: 133888379, 133888613, 133888614, 133888688, 133888764, 133889133, 133914139, 133922033, 133924175, 133924655; beta-fructofuranosidase: 133887411, 133889159, 133900448, 133900845, 133911600, 133912373, 133916225, 133919023, 133919064, 133920726, 133922005, 133924167, 133924241.
  Melibiose => D-Galactose + D-Glucose. Melibiose + H2O <=> D-Galactose + D-Glucose (R01101, EC 3.2.1.22). Catalysed by alpha-galactosidase: 133892587, 133892780, 133901507, 133903448, 133903583, 133907353.
  Raffinose => Stachyose. alpha-D-Galactosyl-(1->3)-1D-myo-inositol + Raffinose <=> myo-Inositol + Stachyose (R03418, EC 2.4.1.67). Catalysed by stachyose synthetase: 133886911.
  Stachyose => D-Galactose + Raffinose. Stachyose + H2O <=> Raffinose + D-Galactose (R03634, EC 3.2.1.22). Catalysed by alpha-galactosidase: 133892587, 133892780, 133901507, 133903448, 133903583, 133907353.
  Stachyose => D-Gal alpha 1->6D-Gal alpha 1->6D-Glucose. Stachyose + H2O <=> D-Gal alpha 1->6D-Gal alpha 1->6D-Glucose + D-Fructose (R03635, EC 3.2.1.26). Catalysed by beta-fructofuranosidase: 133888379, 133888613, 133888614, 133888688, 133888764, 133889133, 133914139, 133922033, 133924175, 133924655; beta-fructofuranosidase: 133887411, 133889159, 133900448, 133900845, 133911600, 133912373, 133916225, 133919023, 133919064, 133920726, 133922005, 133924167, 133924241.
  D-Gal alpha 1->6D-Gal alpha 1->6D-Glucose => Melibiose + D-Galactose. D-Gal alpha 1->6D-Gal alpha 1->6D-Glucose + H2O <=> D-Galactose + Melibiose (R05549, EC 3.2.1.22). Catalysed by alpha-galactosidase: 133892587, 133892780, 133901507, 133903448, 133903583, 133907353.
  D-Glucose 1-phosphate <=> UDP-glucose. UTP + D-Glucose 1-phosphate <=> Diphosphate + UDP-glucose (R00289, EC 2.7.7.64, 2.7.7.9). Catalysed by UTP--glucose-1-phosphate uridylyltransferase: 133897092, 133901273, 133922824; UDP-sugar pyrophosphorylase: 133927331, 133931365.
  D-Glucose 1-phosphate <=> alpha-D-Glucose 6-phosphate (R00959, EC 5.4.2.2). Catalysed by phosphoglucomutase: 133903022, 133913154, 133915596.
  3-beta-D-Galactosyl-sn-glycerol <=> Glycerol + D-Galactose. 3-beta-D-Galactosyl-sn-glycerol + H2O <=> D-Galactose + Glycerol (R01104, EC 3.2.1.22). Catalysed by alpha-galactosidase: 133892587, 133892780, 133901507, 133903448, 133903583, 133907353.
  Epimelibiose <=> D-Mannose + D-Galactose. Epimelibiose + H2O <=> D-Mannose + D-Galactose (R01329, EC 3.2.1.22). Catalysed by alpha-galactosidase: 133892587, 133892780, 133901507, 133903448, 133903583, 133907353.
  Melibiitol <=> D-Sorbitol + D-Galactose. Melibiitol + H2O <=> D-Sorbitol + D-Galactose (R02926, EC 3.2.1.22). Catalysed by alpha-galactosidase: 133892587, 133892780, 133901507, 133903448, 133903583, 133907353.
